Organism: Eucalyptus grandis
Source: MapMan bin assignment (PLAZA 5.0)

Genes assigned to this bin (1):
- Eucgr.G01988

MapMan bin: RNA processing > pre-mRNA splicing > spliceosome assembly and disassembly > RNA helicase activities > RNA helicase (Prp28)
Identifier: 16.2.7.1.3
Parent bin: RNA processing > pre-mRNA splicing > spliceosome assembly and disassembly > RNA helicase activities
